MapMan bin: Cell wall organisation > hemicellulose > heteromannan > biosynthesis > mannan synthase activities > mannan synthase (CSLA)
Species: Capsicum annuum
Database: MapMan bin assignment (PLAZA 5.0)
Identifier: 21.2.3.1.1.1
Parent bin: Cell wall organisation > hemicellulose > heteromannan > biosynthesis > mannan synthase activities

Genes assigned to this bin (8):
- CAN.G135.65
- CAN.G919.5
- CAN.G1138.7
- CAN.G824.33
- CAN.G2204.2
- CAN.G2075.12
- CAN.G900.30
- CAN.G644.37
